One subsystem of Gut microbiome atlas model msp_1745, a genome-scale metabolic model of Candidatus Melainabacteria bacterium js4906-23-3 S14 33 15 (metagenomic species pangenome msp_1745): 4 reactions.
The model file names no subsystems; reactions are grouped by the subsystem or pathway that their identifiers have in BiGG, VMH, KEGG or MetaCyc, so a group may be only a fragment of its pathway.

1. Pyruvate:carbon-dioxide ligase (ADP-forming), EC 6.4.1.1
   ATP + Pyruvate + H2CO3 <=> ADP + Phosphate + Oxaloacetate + H+  (cytosol)

2. Citrate oxaloacetate-lyase ((pro-3S)-CH2COO- -> acetyl-CoA), EC 2.3.3.1, 2.3.3.3, 4.1.3.7
   H2O + Acetyl-CoA + Oxaloacetate => CoA + H+ + Citrate  (cytosol)

3. Isocitrate:NAD+ oxidoreductase (decarboxylating), EC 1.1.1.41, 1.1.1.286
   NAD + Isocitrate => NADH + CO2 + 2-Oxoglutarate  (cytosol)

4. 2-oxoglutarate:ferredoxin oxidoreductase (decarboxylating), EC 1.2.7.3
   CoA + 2-Oxoglutarate + 2 Oxidizedferredoxin => CO2 + 2 H+ + Succinyl-CoA + 2 Reducedferredoxin  (cytosol)

Subsystem: Citrate cycle (TCA cycle)